Pathway: Peroxisome - Methylobacterium mesophilicum
KEGG pathway mmes04146
Organism: Methylobacterium mesophilicum (Prokaryotes > Bacteria > Alphaproteobacteria > Methylobacterium)
The steps and any description are KEGG's general ones. This genome's genes are matched to them by orthology.
Only part of this genome's gene assignments is listed here.
Class: Cellular Processes > Transport and catabolism

Peroxisomes are essential organelles that play a key role in redox signalling and lipid homeostasis. They contribute to many crucial metabolic processes such as fatty acid oxidation, biosynthesis of ether lipids and free radical detoxification. The biogenesis of peroxisomes starts with the early peroxins PEX3, PEX16 and PEX19 and proceeds via several steps. The import of membrane proteins into peroxisomes needs PEX19 for recognition, targeting and insertion via docking at PEX3. Matrix proteins in the cytosol are recognized by peroxisomal targeting signals (PTS) and transported to the docking complex at the peroxisomal membrane. Peroxisomes' deficiencies lead to severe and often fatal inherited peroxisomal disorders (PD). PDs are usually classified in two groups. The first group is disorders of peroxisome biogenesis which include Zellweger syndrome, and the second group is single peroxisomal enzyme deficiencies.

## Genes
MMSR116_10755: isocitrate dehydrogenase [K00031; EC 1.1.1.42]
MMSR116_17145: alanine-glyoxylate transaminase / serine-glyoxylate transaminase / serine-pyruvate transaminase [K00830; EC 2.6.1.44, 2.6.1.45, 2.6.1.51]
MMSR116_21280: alanine-glyoxylate transaminase / serine-glyoxylate transaminase / serine-pyruvate transaminase [K00830; EC 2.6.1.44, 2.6.1.45, 2.6.1.51]
MMSR116_10365: hydroxymethylglutaryl-CoA lyase [K01640; EC 4.1.3.4]
MMSR116_16835: long-chain-fatty-acid--CoA ligase [K01897; EC 6.2.1.3]
MMSR116_19000: long-chain fatty acid--CoA ligase [K01897; EC 6.2.1.3]
nudC (MMSR116_20225): NAD(+) diphosphatase [K03426; EC 3.6.1.22]
MMSR116_26565: catalase [K03781; EC 1.11.1.6]
MMSR116_27750: catalase [K03781; EC 1.11.1.6]
MMSR116_09510: superoxide dismutase [K04564; EC 1.15.1.1]
